EMBL GEMs Streptomyces cinnamoneus ATCC 12686: Central Metabolism
Organism: Streptomyces cinnamoneus ATCC 12686
5 reactions and 8 genes.
The model file names no subsystems; reactions are grouped by the subsystem or pathway that their identifiers have in BiGG, VMH, KEGG or MetaCyc, so a group may be only a fragment of its pathway.

1. Glycerol-3-phosphate dehydrogenase (FAD) (G3PD), EC 1.1.99.5
   FAD + Glycerol 3-phosphate => Dihydroxyacetone phosphate + FADH2  (cytosol)
   Genes: WP_079273588.1

2. Gamma-hydroxybutyrate dehydrogenase (NADPH) (GHBDHy), EC 1.1.1.-, 1.1.1.
   H+ + NADPH + Succinic semialdehyde <=> Gamma-hydroxybutyrate + NADP+  (cytosol)
   Genes: WP_071966634.1

3. Isobutyryl-CoA mutase (IBTMr), EC 5.4.99.13
   Butanoyl-CoA <=> Isobutyryl-CoA  (cytosol)
   Genes: WP_071962112.1 and WP_071962626.1

4. Inositol 2-dehydrogenase (INS2D), EC 1.1.1.18
   Myo-Inositol + NAD+ => H+ + NADH + 2-Inosose  (cytosol)
   Genes: WP_071963553.1 or WP_071963554.1 or WP_071964178.1

5. Pyruvate,phosphate dikinase. (PPDK), EC 2.7.9.1
   ATP + Phosphate + Pyruvate => AMP + H+ + Phosphoenolpyruvate + Diphosphate  (cytosol)
   Genes: WP_071966606.1